Organism: Saprolegnia parasitica CBS 223.65. Proteins placed by automatic annotation (unreviewed entries).

Sub-pathway: L-ornithine and urea from L-arginine
Step 1 of 1: arginase (EC 3.5.3.1). Genes: SPRG_11292 (A0A067CBF2)
  L-arginine + H2O = urea + L-ornithine [RHEA:20569]

Pathway: urea cycle (nitrogen metabolism) in Saprolegnia parasitica CBS 223.65.
